Pyruvate metabolism - Beta proteobacterium CB
KEGG pathway bprc00620
Organism: Beta proteobacterium CB (Prokaryotes > Bacteria > Betaproteobacteria > unclassified Betaproteobacteria)
Derived from the reference map by orthology, which does not show that the pathway is active here.
Only part of this genome's gene assignments is listed here.
Class: Metabolism > Carbohydrate metabolism

Pyruvate oxidation, pyruvate => acetyl-CoA (module M00307, complete in this genome):
1. Pyruvate + Thiamin diphosphate => 2-(alpha-Hydroxyethyl)thiamine diphosphate. Pyruvate + Thiamin diphosphate <=> 2-(alpha-Hydroxyethyl)thiamine diphosphate + CO2 (R00014, EC 1.2.4.1). Catalysed by pyruvate dehydrogenase E1 component: aceE (D521_1036).
2. 2-(alpha-Hydroxyethyl)thiamine diphosphate + Enzyme N6-(lipoyl)lysine <=> [Dihydrolipoyllysine-residue acetyltransferase] S-acetyldihydrolipoyllysine + Thiamin diphosphate (R03270, EC 1.2.4.1). Catalysed by pyruvate dehydrogenase E1 component: aceE.
3. [Dihydrolipoyllysine-residue acetyltransferase] S-acetyldihydrolipoyllysine <=> Acetyl-CoA + Enzyme N6-(dihydrolipoyl)lysine. Acetyl-CoA + Enzyme N6-(dihydrolipoyl)lysine <=> CoA + [Dihydrolipoyllysine-residue acetyltransferase] S-acetyldihydrolipoyllysine (R02569, EC 2.3.1.12). Catalysed by pyruvate dehydrogenase E2 component (dihydrolipoyllysine-residue acetyltransferase): D521_1035.
  Alternative to steps 1-3: Pyruvate => Acetyl-CoA. Pyruvate + CoA + NAD+ <=> Acetyl-CoA + CO2 + NADH + H+ (R00209, EC 1.2.1.104). Catalysed by pyruvate dehydrogenase E1 component: aceE; dihydrolipoyl dehydrogenase: D521_0848, D521_1034; pyruvate dehydrogenase E2 component (dihydrolipoyllysine-residue acetyltransferase): D521_1035.
4. Enzyme N6-(dihydrolipoyl)lysine <=> Enzyme N6-(lipoyl)lysine. Enzyme N6-(dihydrolipoyl)lysine + NAD+ <=> Enzyme N6-(lipoyl)lysine + NADH + H+ (R07618, EC 1.8.1.4). Catalysed by dihydrolipoyl dehydrogenase: D521_0848, D521_1034.

CAM (Crassulacean acid metabolism), dark (module M00168, complete in this genome):
1. Phosphoenolpyruvate + CO2 => Oxaloacetate. Orthophosphate + Oxaloacetate <=> H2O + Phosphoenolpyruvate + CO2 (R00345, EC 4.1.1.31). Catalysed by phosphoenolpyruvate carboxylase: D521_1578.
2. Oxaloacetate <=> (S)-Malate. (S)-Malate + NAD+ <=> Oxaloacetate + NADH + H+ (R00342, EC 1.1.1.37). Catalysed by malate dehydrogenase: D521_1014.

Further reactions:
  (S)-Malate <=> Pyruvate + CO2. (S)-Malate + NADP+ <=> Pyruvate + CO2 + NADPH + H+ (R00216, EC 1.1.1.40). Catalysed by malate dehydrogenase (oxaloacetate-decarboxylating)(NADP+): D521_0227.
  Pyruvate <=> Phosphoenolpyruvate. ATP + Pyruvate + H2O <=> AMP + Phosphoenolpyruvate + Orthophosphate (R00199, EC 2.7.9.2). Catalysed by pyruvate, water dikinase: D521_1233.
  Phosphoenolpyruvate => Pyruvate. ATP + Pyruvate <=> ADP + Phosphoenolpyruvate (R00200, EC 2.7.1.40). Catalysed by pyruvate kinase: D521_1811.
  Acetate <=> Acetyl adenylate. ATP + Acetate <=> Diphosphate + Acetyl adenylate (R00316, EC 6.2.1.1). Catalysed by acetyl-CoA synthetase: D521_0689.
  Acetyl adenylate <=> Acetyl-CoA. Acetyl adenylate + CoA <=> AMP + Acetyl-CoA (R00236, EC 6.2.1.1). Catalysed by acetyl-CoA synthetase: D521_0689.
  Acetyl-CoA => Acetoacetyl-CoA. 2 Acetyl-CoA <=> CoA + Acetoacetyl-CoA (R00238, EC 2.3.1.9). Catalysed by acetyl-CoA C-acetyltransferase: D521_0923.
  Acetyl-CoA => (S)-Malate. (S)-Malate + CoA <=> Acetyl-CoA + H2O + Glyoxylate (R00472, EC 2.3.3.9). Catalysed by malate synthase: D521_1065.
  Acetyl-CoA => Malonyl-CoA. ATP + Acetyl-CoA + HCO3- <=> ADP + Orthophosphate + Malonyl-CoA (R00742, EC 6.4.1.2). Catalysed by acetyl-CoA carboxylase, biotin carboxylase subunit: D521_0212; acetyl-CoA carboxylase carboxyl transferase subunit alpha: D521_0866; acetyl-CoA carboxylase carboxyl transferase subunit beta: D521_0996; acetyl-CoA carboxylase biotin carboxyl carrier protein: D521_0213.
  Acetyl-CoA => alpha-Isopropylmalate. alpha-Isopropylmalate + CoA <=> Acetyl-CoA + 3-Methyl-2-oxobutanoic acid + H2O (R01213, EC 2.3.3.13). Catalysed by 2-isopropylmalate synthase: D521_0738.
  Phosphoenolpyruvate => Pyruvate. Nucleoside triphosphate + Pyruvate <=> NDP + Phosphoenolpyruvate (R02320, EC 2.7.1.40). Catalysed by pyruvate kinase: D521_1811.
  Oxaloacetate <=> Phosphoenolpyruvate. GTP + Oxaloacetate <=> GDP + Phosphoenolpyruvate + CO2 (R00431, EC 4.1.1.32). Catalysed by phosphoenolpyruvate carboxykinase (GTP): D521_2114.
  Oxaloacetate <=> Phosphoenolpyruvate. ITP + Oxaloacetate <=> IDP + Phosphoenolpyruvate + CO2 (R00726, EC 4.1.1.32). Catalysed by phosphoenolpyruvate carboxykinase (GTP): D521_2114.
  (S)-Malate <=> Fumarate. (S)-Malate <=> Fumarate + H2O (R01082, EC 4.2.1.2). Catalysed by fumarate hydratase, class I: D521_0688; fumarate hydratase subunit alpha: ttdA (D521_1338).
  Fumarate => Succinate. Quinone + Succinate <=> Hydroquinone + Fumarate (R02164, EC 1.3.5.1). Catalysed by succinate dehydrogenase flavoprotein subunit: D521_1336; succinate dehydrogenase iron-sulfur subunit: frdB (D521_1341); succinate dehydrogenase subunit C: D521_1340; succinate dehydrogenase subunit D: D521_1339.
  (S)-Lactate => Pyruvate. (S)-Lactate + 2 Ferricytochrome c <=> Pyruvate + 2 Ferrocytochrome c + 2 H+ (R00196, EC 1.1.2.3). Catalysed by L-lactate dehydrogenase (cytochrome): D521_1154.
  Ethanol <=> Acetaldehyde. Ethanol + NADP+ <=> Acetaldehyde + NADPH + H+ (R00746, EC 1.1.1.2). Catalysed by alcohol dehydrogenase (NADP+): D521_2075.
  Ethanol <=> Acetaldehyde. Ethanol + NAD+ <=> Acetaldehyde + NADH + H+ (R00754, EC 1.1.1.1). Catalysed by S-(hydroxymethyl)glutathione dehydrogenase / alcohol dehydrogenase: D521_1788.
  (R)-S-Lactoylglutathione <=> Methylglyoxal. (R)-S-Lactoylglutathione <=> Glutathione + Methylglyoxal (R02530, EC 4.4.1.5). Catalysed by lactoylglutathione lyase: D521_0910, D521_0965.

Other genes on the map:
  D521_1443: glyoxylate/hydroxypyruvate/2-ketogluconate reductase [K00090; EC 1.1.1.79, 1.1.1.81, 1.1.1.215]

Modules complete in this genome:
  CAM (Crassulacean acid metabolism), dark (M00168)
  Pyruvate oxidation, pyruvate => acetyl-CoA (M00307)
